Arginine and proline metabolism in Salinicoccus qingdaonensis CGMCC 1 8895
Subsystem of EMBL GEMs Salinicoccus qingdaonensis CGMCC 1 8895, a genome-scale metabolic model of Salinicoccus qingdaonensis CGMCC 1 8895. It holds 20 reactions and 19 genes.
The model file names no subsystems; reactions are grouped by the subsystem or pathway that their identifiers have in BiGG, VMH, KEGG or MetaCyc, so a group may be only a fragment of its pathway.

1. Carbamoyl-phosphate synthase (glutamine-hydrolysing) (CBPS), EC 6.3.5.5
   2 ATP + L-Glutamine + H2O + Bicarbonate => 2 ADP + Carbamoyl phosphate + L-Glutamate + 2 H+ + Phosphate  (cytosol)
   Genes: WP_092983645.1 and WP_092983646.1

2. Ornithine carbamoyltransferase (OCBT), EC 2.1.3.3
   Carbamoyl phosphate + Ornithine <=> L-Citrulline + H+ + Phosphate  (cytosol)
   Genes: WP_092984466.1

3. Argininosuccinate synthase (ARGSS), EC 6.3.4.5
   L-Aspartate + ATP + L-Citrulline => AMP + N(omega)-(L-Arginino)succinate + H+ + Diphosphate  (cytosol)
   Genes: WP_092985292.1

4. Argininosuccinate lyase (ARGSL), EC 4.3.2.1
   N(omega)-(L-Arginino)succinate <=> L-Arginine + Fumarate  (cytosol)
   Genes: WP_092985294.1

5. Arginine decarboxylase (ARGDC), EC 4.1.1.19
   L-Arginine + H+ => Agmatine + CO2  (cytosol)
   Genes: WP_092986884.1

6. Agmatinase (AGMT), EC 3.5.3.11
   Agmatine + H2O => Putrescine + Urea  (cytosol)
   Genes: WP_092985317.1 or WP_092987199.1

7. Putrescine Transaminase (PTRCTA), EC 2.6.1.82
   2-Oxoglutarate + Putrescine => 4-Aminobutanal + L-Glutamate  (cytosol)

8. Aminobutyraldehyde dehydrogenase (ABUTD), EC 1.2.1.3
   4-Aminobutanal + H2O + NAD+ => 4-Aminobutanoate + 2 H+ + NADH  (cytosol)
   Genes: WP_092984078.1

9. 4-aminobutyrate transaminase (ABTA), EC 2.6.1.19
   4-Aminobutanoate + 2-Oxoglutarate => L-Glutamate + Succinic semialdehyde  (cytosol)
   Genes: WP_092986720.1

10. Glutamate 5-kinase (GLU5K), EC 2.7.2.11
   ATP + L-Glutamate => ADP + L-Glutamate 5-phosphate  (cytosol)
   Genes: WP_092986964.1

11. Glutamate-5-semialdehyde dehydrogenase (G5SD), EC 1.2.1.41
   L-Glutamate 5-phosphate + H+ + NADPH => L-Glutamate 5-semialdehyde + NADP+ + Phosphate  (cytosol)
   Genes: WP_092986966.1

12. L-glutamate 5-semialdehyde dehydratase (spontaneous) (G5SADs)
   L-Glutamate 5-semialdehyde => 1-Pyrroline-5-carboxylate + H+ + H2O  (cytosol)
   Genes: none (spontaneous)

13. 1-pyrroline-5-carboxylate dehydrogenase (P5CD), EC 1.5.1.12
   1-Pyrroline-5-carboxylate + 2 H2O + NAD+ => L-Glutamate + H+ + NADH  (cytosol)
   Genes: WP_092985889.1

14. Pyrroline-5-carboxylate reductase (P5CR), EC 1.5.1.2
   1-Pyrroline-5-carboxylate + 2 H+ + NADPH => NADP+ + L-Proline  (cytosol)
   Genes: WP_092984695.1

15. Proline dehydrogenase (PROD2), EC 1.5.99.8
   FAD + L-Proline => 1-Pyrroline-5-carboxylate + FADH2 + H+  (cytosol)
   Genes: WP_092986627.1

16. Glutamate 5 semialdehyde dehydrogenase (G5SD2), EC 1.2.1.41
   L-Glutamate 5-phosphate + H+ + NADH => L-Glutamate 5-semialdehyde + NAD+ + Phosphate  (cytosol)
   Genes: WP_092986966.1

17. Succinate-semialdehyde dehydrogenase (NAD) (SSALx), EC 1.2.1.24
   H2O + NAD+ + Succinic semialdehyde => 2 H+ + NADH + Succinate  (cytosol)
   Genes: WP_092983978.1

18. Succinate-semialdehyde dehydrogenase (NADP) (SSALy), EC 1.2.1.79
   H2O + NADP+ + Succinic semialdehyde => 2 H+ + NADPH + Succinate  (cytosol)
   Genes: WP_092984444.1 or WP_092986718.1

19. Ornithine Decarboxylase (ORNDC), EC 4.1.1.17
   H+ + Ornithine => CO2 + Putrescine  (cytosol)
   Genes: WP_092986884.1

20. Ornithine transaminase (ORNTA), EC 2.6.1.13
   2-Oxoglutarate + Ornithine => L-Glutamate + L-Glutamate 5-semialdehyde  (cytosol)
   Genes: WP_092985832.1